EMBL GEMs Carnobacterium alterfunditum DSM 5972 pf4: Valine, leucine, and isoleucine metabolism
Organism: Carnobacterium alterfunditum DSM 5972 pf4
3 reactions and 2 genes.
The model file names no subsystems; reactions are grouped by the subsystem or pathway that their identifiers have in BiGG, VMH, KEGG or MetaCyc, so a group may be only a fragment of its pathway.

reaction | equation | compartment | EC | gene rule | PMID
ILETA: Isoleucine transaminase | 2-Oxoglutarate + L-Isoleucine <=> (S)-3-Methyl-2-oxopentanoate + L-Glutamate | cytosol | 2.6.1.42 | WP_034546190.1 or WP_034546942.1 | -
LEUTA: Leucine transaminase | 2-Oxoglutarate + L-Leucine <=> 4-Methyl-2-oxopentanoate + L-Glutamate | cytosol | 2.6.1.67 | WP_034546190.1 or WP_034546942.1 | -
VALTA: Valine transaminase | 2-Oxoglutarate + L-Valine <=> 3-Methyl-2-oxobutanoate + L-Glutamate | cytosol | 2.6.1.6 | WP_034546190.1 or WP_034546942.1 | -